Pathway: Pyrimidine metabolism - Kaustia mangrovi
KEGG pathway kmn00240
Organism: Kaustia mangrovi (Prokaryotes > Bacteria > Alphaproteobacteria > Kaustia)
Derived from the reference map by orthology, which does not show that the pathway is active here.
Class: Metabolism > Nucleotide metabolism

## Pyrimidine ribonucleotide biosynthesis, UMP => UDP/UTP,CDP/CTP (module M00052, complete in this genome)
1) UMP <=> UDP. ATP + UMP <=> ADP + UDP (R00158, EC 2.7.4.22). Catalysed by uridylate kinase: HW532_01210.
2) UDP <=> UTP. ATP + UDP <=> ADP + UTP (R00156, EC 2.7.4.6). Catalysed by nucleoside-diphosphate kinase: ndk (HW532_19670).
3) UTP => CTP. ATP + UTP + Ammonia <=> ADP + Orthophosphate + CTP (R00571, EC 6.3.4.2). Catalysed by CTP synthase: HW532_01325. Alternatively: ATP + UTP + L-Glutamine + H2O <=> ADP + Orthophosphate + CTP + L-Glutamate (R00573, EC 6.3.4.2). Catalysed by CTP synthase: HW532_01325.
4) CTP <=> CDP. ATP + CDP <=> ADP + CTP (R00570, EC 2.7.4.6). Catalysed by nucleoside-diphosphate kinase: ndk.

## Pyrimidine deoxyribonucleotide biosynthesis, UDP => dTTP (module M00938, partly present)
1) UDP => dUDP. dUDP + Thioredoxin disulfide + H2O <=> Thioredoxin + UDP (R02018, EC 1.17.4.1). Catalysed by ribonucleoside-diphosphate reductase alpha chain: HW532_06020, HW532_19745.
2) dUDP <=> dUTP. ATP + dUDP <=> ADP + dUTP (R02331, EC 2.7.4.6). Catalysed by nucleoside-diphosphate kinase: ndk.
3) dUTP => dUMP. dUTP + H2O <=> dUMP + Diphosphate (R02100, EC 3.6.1.23). Catalysed by dUTP diphosphatase: dut (HW532_12160).
4) dUMP => dTMP. dUMP + 5,10-Methylenetetrahydrofolate <=> Dihydrofolate + dTMP (R02101, EC 2.1.1.45). Catalysed by thymidylate synthase: HW532_03495.
5) dTMP => dTDP. ATP + dTMP <=> ADP + dTDP (R02094, EC 2.7.4.9). Catalysed by dTMP kinase: HW532_01785.
6) dTDP <=> dTTP. ATP + dTDP <=> ADP + dTTP (R02093, EC 2.7.4.6). Catalysed by nucleoside-diphosphate kinase: ndk.

## Pyrimidine degradation, uracil => beta-alanine, thymine => 3-aminoisobutanoate (module M00046, partly present)
1) Uracil <=> 5,6-Dihydrouracil. Reaction R00978 or R00977. No gene is listed for this step.
2) 5,6-Dihydrouracil <=> 3-Ureidopropionate. 5,6-Dihydrouracil + H2O <=> 3-Ureidopropionate (R02269, EC 3.5.2.2). Catalysed by dihydropyrimidinase: hydA (HW532_13300).
3) 3-Ureidopropionate => beta-Alanine. 3-Ureidopropionate + H2O <=> beta-Alanine + CO2 + Ammonia (R00905, EC 3.5.1.6). Catalysed by beta-ureidopropionase / N-carbamoyl-L-amino-acid hydrolase: HW532_16130, HW532_19590.
4) New starting compound: Thymine <=> (R)-5,6-Dihydrothymine. Reaction R01415 or R11026. No gene is listed for this step.
5) (R)-5,6-Dihydrothymine <=> (R)-3-Ureidoisobutyrate. (R)-5,6-Dihydrothymine + H2O <=> (R)-3-Ureidoisobutyrate (R03055, EC 3.5.2.2). Catalysed by dihydropyrimidinase: hydA.
6) (R)-3-Ureidoisobutyrate => (R)-3-Amino-2-methylpropanoate. (R)-3-Ureidoisobutyrate + H2O <=> (R)-3-Amino-2-methylpropanoate + CO2 + Ammonia (R04666, EC 3.5.1.6). Catalysed by beta-ureidopropionase / N-carbamoyl-L-amino-acid hydrolase: HW532_16130, HW532_19590.

## Deoxyribonucleotide biosynthesis, ADP/GDP/CDP/UDP => dATP/dGTP/dCTP/dUTP (module M00053, partly present)
1) ADP => dADP. dADP + Thioredoxin disulfide + H2O <=> Thioredoxin + ADP (R02017, EC 1.17.4.1). Catalysed by ribonucleoside-diphosphate reductase alpha chain: HW532_06020, HW532_19745.
2) dADP => dATP. ATP + dADP <=> ADP + dATP (R01137, EC 2.7.4.6). Catalysed by nucleoside-diphosphate kinase: ndk.
3) New starting compound: GDP => dGDP. dGDP + Thioredoxin disulfide + H2O <=> GDP + Thioredoxin (R02019, EC 1.17.4.1). Catalysed by ribonucleoside-diphosphate reductase alpha chain: HW532_06020, HW532_19745.
4) dGDP => dGTP. ATP + dGDP <=> ADP + dGTP (R01857, EC 2.7.4.6). Catalysed by nucleoside-diphosphate kinase: ndk.
5) New starting compound: CDP => dCDP. dCDP + Thioredoxin disulfide + H2O <=> Thioredoxin + CDP (R02024, EC 1.17.4.1). Catalysed by ribonucleoside-diphosphate reductase alpha chain: HW532_06020, HW532_19745.
6) dCDP <=> dCTP. ATP + dCDP <=> ADP + dCTP (R02326, EC 2.7.4.6). Catalysed by nucleoside-diphosphate kinase: ndk.
7) New starting compound: UDP => dUDP. Reaction R02018 (HW532_06020, HW532_19745), as in step 1 of module M00938.
8) dUDP <=> dUTP. Reaction R02331 (ndk), as in step 2 of module M00938.

## Pyrimidine degradation, uracil => 3-hydroxypropanoate (module M00939, partly present)
1) Uracil => (Z)-3-Ureidoacrylate peracid. Reaction R09936. No gene is listed for this step.
2) (Z)-3-Ureidoacrylate peracid => (Z)-3-Peroxyaminoacrylate. (Z)-3-Ureidoacrylate peracid + H2O <=> (Z)-3-Peroxyaminoacrylate + Carbamate (R09947, EC 3.5.1.110). Catalysed by ureidoacrylate peracid hydrolase: HW532_09195.
3) (Z)-3-Peroxyaminoacrylate => Aminoacrylate. Reaction R09982. No gene is listed for this step.
4) Aminoacrylate => 3-Oxopropanoate. Aminoacrylate + H2O <=> 3-Oxopropanoate + Ammonia (R09983, EC 3.5.1.-). Catalysed by aminoacrylate hydrolase: HW532_18035.
5) 3-Oxopropanoate => 3-Hydroxypropanoate. 3-Hydroxypropanoate + NADP+ <=> 3-Oxopropanoate + NADPH + H+ (R09289, EC 1.1.1.-). Catalysed by 3-hydroxypropanoate dehydrogenase: HW532_12395; 3-hydroxy acid dehydrogenase / malonic semialdehyde reductase: HW532_09495.

## Further reactions
L-Glutamine => Carbamoyl phosphate. 2 ATP + L-Glutamine + HCO3- + H2O <=> 2 ADP + Orthophosphate + L-Glutamate + Carbamoyl phosphate (R00575, EC 6.3.5.5). Catalysed by carbamoyl-phosphate synthase large subunit: carB (HW532_06790); carbamoyl-phosphate synthase small subunit: carA (HW532_00670).
Carbamoyl phosphate => N-Carbamoyl-L-aspartate. Carbamoyl phosphate + L-Aspartate <=> Orthophosphate + N-Carbamoyl-L-aspartate (R01397, EC 2.1.3.2). Catalysed by aspartate carbamoyltransferase catalytic subunit: HW532_02015.
N-Carbamoyl-L-aspartate <=> (S)-Dihydroorotate. (S)-Dihydroorotate + H2O <=> N-Carbamoyl-L-aspartate (R01993, EC 3.5.2.3). Catalysed by dihydroorotase: HW532_02020, HW532_04815.
Orotate + 5-Phospho-alpha-D-ribose 1-diphosphate <=> Orotidine 5'-phosphate. Orotidine 5'-phosphate + Diphosphate <=> Orotate + 5-Phospho-alpha-D-ribose 1-diphosphate (R01870, EC 2.4.2.10). Catalysed by orotate phosphoribosyltransferase: HW532_14570.
Orotidine 5'-phosphate => UMP. Orotidine 5'-phosphate <=> UMP + CO2 (R00965, EC 4.1.1.23). Catalysed by orotidine-5'-phosphate decarboxylase: pyrF (HW532_07525).
UMP => Uridine. UMP + H2O <=> Uridine + Orthophosphate (R00963, EC 3.1.3.5). Catalysed by 5'/3'-nucleotidase: surE (HW532_02425).
dUMP => dUDP. ATP + dUMP <=> ADP + dUDP (R02098, EC 2.7.4.9). Catalysed by dTMP kinase: HW532_01785.
dUMP => Deoxyuridine. dUMP + H2O <=> Deoxyuridine + Orthophosphate (R02102, EC 3.1.3.5, 3.1.3.89). Catalysed by 5'/3'-nucleotidase: surE; 5'-nucleotidase: HW532_04830, HW532_21475.
Deoxyuridine <=> Uracil. Deoxyuridine + Orthophosphate <=> Uracil + 2-Deoxy-D-ribose 1-phosphate (R02484, EC 2.4.2.4). Catalysed by thymidine phosphorylase: phnN (HW532_07005), HW532_07030.
dTMP => Thymidine. dTMP + H2O <=> Thymidine + Orthophosphate (R01569, EC 3.1.3.5, 3.1.3.89). Catalysed by 5'/3'-nucleotidase: surE; 5'-nucleotidase: HW532_04830, HW532_21475.
Thymidine <=> Thymine + 2-Deoxy-D-ribose 1-phosphate. Thymidine + Orthophosphate <=> Thymine + 2-Deoxy-D-ribose 1-phosphate (R01570, EC 2.4.2.4). Catalysed by thymidine phosphorylase: phnN, HW532_07030.
dTTP => dTMP. dTTP + H2O <=> dTMP + Diphosphate (R11323, EC 3.6.1.9, 3.6.1.-). Catalysed by nucleoside triphosphate diphosphatase: mazG (HW532_01815); nucleoside triphosphate pyrophosphatase: maf (HW532_07345), HW532_12030.
Ureidoacrylate => Aminoacrylate + Carbamate. Ureidoacrylate + H2O <=> Aminoacrylate + Carbamate (R09980, EC 3.5.1.110). Catalysed by ureidoacrylate peracid hydrolase: HW532_09195.
UTP => UMP. UTP + H2O <=> UMP + Diphosphate (R00662, EC 3.6.1.9, 3.6.1.-). Catalysed by nucleoside triphosphate diphosphatase: mazG; nucleoside triphosphate pyrophosphatase: maf, HW532_12030.
CTP => CMP. CTP + H2O <=> CMP + Diphosphate (R00515, EC 3.6.1.9, 3.6.1.-). Catalysed by nucleoside triphosphate diphosphatase: mazG; nucleoside triphosphate pyrophosphatase: maf, HW532_12030.
CMP => Cytidine. CMP + H2O <=> Cytidine + Orthophosphate (R00511, EC 3.1.3.5). Catalysed by 5'/3'-nucleotidase: surE.
CMP <=> CDP. ATP + CMP <=> ADP + CDP (R00512, EC 2.7.4.25). Catalysed by CMP/dCMP kinase: HW532_07555.
dCMP => Deoxycytidine. dCMP + H2O <=> Deoxycytidine + Orthophosphate (R01664, EC 3.1.3.5, 3.1.3.89). Catalysed by 5'/3'-nucleotidase: surE; 5'-nucleotidase: HW532_04830, HW532_21475.
dCMP <=> dCDP. ATP + dCMP <=> ADP + dCDP (R01665, EC 2.7.4.25). Catalysed by CMP/dCMP kinase: HW532_07555.
2'-Deoxy-5-hydroxymethylcytidine-5'-diphosphate => 2'-Deoxy-5-hydroxymethylcytidine-5'-triphosphate. 2'-Deoxy-5-hydroxymethylcytidine-5'-diphosphate + ATP <=> 2'-Deoxy-5-hydroxymethylcytidine-5'-triphosphate + ADP (R00139, EC 2.7.4.6). Catalysed by nucleoside-diphosphate kinase: ndk.
dCTP => dUTP. dCTP + H2O <=> dUTP + Ammonia (R02325, EC 3.5.4.13). Catalysed by dCTP deaminase: HW532_13280.
2',3'-Cyclic UMP => 3'-UMP. 2',3'-Cyclic UMP + H2O <=> 3'-UMP (R03538, EC 3.1.4.16). Catalysed by 2',3'-cyclic-nucleotide 2'-phosphodiesterase: HW532_15310.
3'-UMP => Uridine. 3'-UMP + H2O <=> Uridine + Orthophosphate (R01877, EC 3.1.3.6). Catalysed by 5'/3'-nucleotidase: surE.
2',3'-Cyclic CMP => 3'-CMP. 2',3'-Cyclic CMP + H2O <=> 3'-CMP (R03929, EC 3.1.4.16). Catalysed by 2',3'-cyclic-nucleotide 2'-phosphodiesterase: HW532_15310.
3'-CMP => Cytidine. 3'-CMP + H2O <=> Cytidine + Orthophosphate (R02370, EC 3.1.3.6). Catalysed by 5'/3'-nucleotidase: surE.

## Modules complete in this genome
Pyrimidine ribonucleotide biosynthesis, UMP => UDP/UTP,CDP/CTP (M00052)
